Organism: Microbispora cellulosiformans. Proteins placed by automatic annotation (unreviewed entries).

Sub-pathway: malonate and urea from uracil
Step 2 of 3: barbiturase (EC 3.5.2.1). Genes: F5972_05395 (A0A5J5K849)
  barbiturate + H2O = 3-oxo-3-ureidopropanoate [RHEA:18653]

Pathway: uracil degradation via oxidative pathway (pyrimidine metabolism) in Microbispora cellulosiformans.
